16S rRNA modification in Actinomarinicola tropica SCSIO 58843

Genome GCF_009650215.1 (Actinomycetota); 10 of 16 orthologous groups present.

- RsmA, 16S rRNA A1518 and A1519 N6-dimethyltransferase RsmA/KsgA/DIM1 (COG0030; EC 2.1.1.182): GH723_RS13420 (WP_153760122.1, 268 aa), GH723_RS14085 (WP_153760243.1, 483 aa), GH723_RS14315 (WP_153760286.1, 178 aa), GH723_RS15665 (WP_153760525.1, 244 aa)
- RsmB, 16S rRNA C967 or C1407 C5-methylase, RsmB/RsmF family (COG0144; EC 2.1.1.176): GH723_RS08820 (WP_195210615.1, 376 aa)
- RsmD, 16S rRNA G966 N2-methylase RsmD (COG0742; EC 2.1.1.171): GH723_RS18730 (WP_229023140.1, 174 aa)
- RsmE, 16S rRNA U1498 N3-methylase RsmE (COG1385; EC 2.1.1.193): GH723_RS11460 (WP_153759769.1, 237 aa)
- RsmG, 16S rRNA G527 N7-methylase RsmG (COG0357; EC 2.1.1.170): GH723_RS18315 (WP_195210417.1, 202 aa)
- RmsH, 16S rRNA C1402 N4-methylase RsmH (COG0275; EC 2.1.1.199): GH723_RS10855 (WP_153759660.1, 327 aa)
- RsmI, 16S rRNA C1402 (ribose-2'-O) methylase RsmI (COG0313; EC 2.1.1.198): GH723_RS13515 (WP_229022831.1, 277 aa)
- RimM, 16S rRNA maturation factor RimM (COG0806): GH723_RS06860 (WP_153758958.1, 156 aa)
- RsuA, 16S rRNA U516 or 23S rRNA U2605 pseudouridylate synthase RsuA (COG1187; EC 5.4.99.19): GH723_RS09105 (WP_229023213.1, 252 aa)
- YbeY, 16S rRNA maturation RNase YbeY (COG0319): GH723_RS11365 (WP_229022793.1, 192 aa)
Not found in this genome: RsmC (COG2813), IMP4 (COG2136), Nop10 (COG2260), Tsr3 (COG2042), GAR1 (COG3277), RlmE (COG0293)
